Tricarboxylic acid cycle in Mobilicoccus pelagius NBRC 104925

Class: Carbohydrate metabolism. Proteins placed by automatic annotation (unreviewed entries).

Sub-pathway: (S)-malate from fumarate
Step 1 of 1: fumarate hydratase (EC 4.2.1.2). Genes: fumC (MOPEL_029_01120, H5UQ26)
  (S)-malate = fumarate + H2O [RHEA:12460]

Sub-pathway: isocitrate from oxaloacetate
Step 1 of 2: citrate synthase (unknown stereospecificity) (EC 2.3.3.16); citrate (Si)-synthase (EC 2.3.3.1). Genes: gltA (MOPEL_001_00610, H5UMI5)
  oxaloacetate + acetyl-CoA + H2O = citrate + CoA + H(+) [RHEA:16845]
Step 2 of 2: aconitate hydratase (EC 4.2.1.3). Genes: acn (MOPEL_130_00340, H5UUL9)
  citrate = D-threo-isocitrate [RHEA:10336]

Sub-pathway: succinyl-CoA from 2-oxoglutarate (dehydrogenase route)
Step 1 of 1: dihydrolipoyllysine-residue succinyltransferase (EC 2.3.1.61); oxoglutarate dehydrogenase (succinyl-transferring) (EC 1.2.4.2). Genes: sucA (MOPEL_003_00740, H5UMU2)
  N(6)-[(R)-dihydrolipoyl]-L-lysyl-[protein] + succinyl-CoA = N(6)-[(R)-S(8)-succinyldihydrolipoyl]-L-lysyl-[protein] + CoA [RHEA:15213]
  N(6)-[(R)-lipoyl]-L-lysyl-[protein] + 2-oxoglutarate + H(+) = N(6)-[(R)-S(8)-succinyldihydrolipoyl]-L-lysyl-[protein] + CO2 [RHEA:12188]

Sub-pathway: succinate from succinyl-CoA (ligase route)
Step 1 of 1: succinate--CoA ligase (ADP-forming) (EC 6.2.1.5); succinate--CoA ligase (GDP-forming) (EC 6.2.1.4). Genes: sucD (MOPEL_099_00490, H5UU41), sucC (MOPEL_099_00500, H5UU42)
  succinate + ATP + CoA = succinyl-CoA + ADP + phosphate [RHEA:17661]
  GTP + succinate + CoA = succinyl-CoA + GDP + phosphate [RHEA:22120]

Not placed at a step:
Other members. Genes: citA (MOPEL_091_00170, H5UTB4)
